tRNA modification in Citrobacter freundii CFNIH1

Genome GCA_000648515.1 (Gammaproteobacteria); 44 of 67 orthologous groups present.

- DusA, tRNA-dihydrouridine synthase (COG0042; EC 1.3.1.91): CFNIH1_03520 (AHY10624.1, 321 aa), CFNIH1_07910 (AHY11434.1, 332 aa), CFNIH1_21960 (AHY14096.1, 314 aa)
  (1) 5,6-dihydrouridine(20) in tRNA + NADP(+) = uridine(20) in tRNA + NADPH + H(+). (2) 5,6-dihydrouridine(20) in tRNA + NAD(+) = uridine(20) in tRNA + NADH + H(+)
- MiaA, tRNA A37 N6-isopentenylltransferase MiaA (COG0324; EC 2.5.1.75): CFNIH1_08515 (AHY11544.1, 316 aa)
  adenosine(37) in tRNA + dimethylallyl diphosphate = N(6)-dimethylallyladenosine(37) in tRNA + diphosphate
- MiaB, tRNA A37 methylthiotransferase MiaB (COG0621; EC 2.8.4.3): CFNIH1_13430 (AHY12485.1, 476 aa), CFNIH1_14300 (AHY12643.1, 435 aa)
  N(6)-dimethylallyladenosine(37) in tRNA + (sulfur carrier)-SH + AH2 + 2 S-adenosyl-L-methionine = 2-methylsulfanyl-N(6)-dimethylallyladenosine(37) in tRNA + (sulfur carrier)-H + 5'-deoxyadenosine + L-methionine + A + S-adenosyl-L-homocysteine + 2 H(+)
- MiaE, tRNA isopentenyl-2-thiomethyl-A37 hydroxylase MiaE (COG4445): CFNIH1_09050 (AHY11649.1, 252 aa)
- TsaB, tRNA A37 threonylcarbamoyladenosine modification protein TsaB (COG1214): CFNIH1_19855 (AHY13698.1, 231 aa)
- TsaC, tRNA A37 threonylcarbamoyladenosine synthetase subunit TsaC/SUA5/YrdC (COG0009; EC 2.7.7.87): CFNIH1_04085 (AHY10717.1, 190 aa), CFNIH1_18905 (AHY13520.1, 206 aa)
  L-threonine + hydrogencarbonate + ATP = L-threonylcarbamoyladenylate + diphosphate + H2O
- TsaD, tRNA A37 threonylcarbamoyltransferase TsaD (COG0533; EC 2.3.1.234): CFNIH1_02560 (AHY10437.1, 337 aa)
  L-threonylcarbamoyladenylate + adenosine(37) in tRNA = N(6)-L-threonylcarbamoyladenosine(37) in tRNA + AMP + H(+)
- TsaE, tRNA A37 threonylcarbamoyladenosine biosynthesis protein TsaE (COG0802): CFNIH1_08500 (AHY11541.1, 153 aa)
- TcdA, tRNA A37 threonylcarbamoyladenosine dehydratase (COG1179): CFNIH1_01020 (AHY10152.1, 268 aa)
- TrmB, tRNA G46 N7-methylase TrmB (COG0220; EC 2.1.1.33): CFNIH1_01770 (AHY10291.1, 239 aa)
  guanosine(46) in tRNA + S-adenosyl-L-methionine = N(7)-methylguanosine(46) in tRNA + S-adenosyl-L-homocysteine
- TrmD, tRNA G37 N-methylase TrmD (COG0336; EC 2.1.1.228): CFNIH1_24430 (AHY14564.1, 255 aa)
  guanosine(37) in tRNA + S-adenosyl-L-methionine = N(1)-methylguanosine(37) in tRNA + S-adenosyl-L-homocysteine + H(+)
- MnmA, tRNA U34 2-thiouridine synthase MnmA/TrmU, contains the PP-loop ATPase domain (COG0482; EC 2.8.1.13): CFNIH1_15800 (AHY12929.1, 368 aa)
  S-sulfanyl-L-cysteinyl-[protein] + uridine(34) in tRNA + AH2 + ATP = 2-thiouridine(34) in tRNA + L-cysteinyl-[protein] + A + AMP + diphosphate + H(+)
- MnmC, tRNA U34 5-methylaminomethyl-2-thiouridine-forming methyltransferase MnmC (COG4121; EC 2.1.1.61): CFNIH1_23175 (AHY14329.1, 666 aa)
  5-aminomethyl-2-thiouridine(34) in tRNA + S-adenosyl-L-methionine = 5-methylaminomethyl-2-thiouridine(34) in tRNA + S-adenosyl-L-homocysteine + H(+)
- MnmE, tRNA U34 5-carboxymethylaminomethyl modifying GTPase MnmE/TrmE (COG0486): CFNIH1_06630 (AHY11201.1, 454 aa)
- MnmG, tRNA U34 5-carboxymethylaminomethyl modifying enzyme MnmG/GidA (COG0445): CFNIH1_06750 (AHY11225.1, 629 aa)
- PcnB, tRNA nucleotidyltransferase/poly(A) polymerase (COG0617; EC 2.7.7.72): CFNIH1_02480 (AHY10421.1, 410 aa), CFNIH1_10405 (AHY11903.1, 453 aa)
  a tRNA precursor + 2 CTP + ATP = a tRNA with a 3' CCA end + 3 diphosphate
- QueA, S-adenosylmethionine:tRNA-ribosyltransferase-isomerase (queuine synthetase) (COG0809; EC 2.4.99.17): CFNIH1_12115 (AHY12230.1, 356 aa)
  7-aminomethyl-7-carbaguanosine(34) in tRNA + S-adenosyl-L-methionine = epoxyqueuosine(34) in tRNA + adenine + L-methionine + 2 H(+)
- QueC, 7-cyano-7-deazaguanine synthase (queuosine biosynthesis) (COG0603; EC 6.3.4.20): CFNIH1_12350 (AHY12277.1, 231 aa)
  7-carboxy-7-carbaguanine + NH4(+) + 2 ATP = 7-cyano-7-carbaguanine + 2 AMP + 2 diphosphate + 2 H(+)
- QueD, 6-pyruvoyl-tetrahydropterin synthase (COG0720; EC 4.1.2.50): CFNIH1_00810 (AHY10111.1, 120 aa)
  7,8-dihydroneopterin 3'-triphosphate + H2O = 6-carboxy-5,6,7,8-tetrahydropterin + triphosphate + acetaldehyde + 2 H(+)
- QueE, 7-carboxy-7-deazaguanine synthase NrdG/QueE (COG0602; EC:4.3.99.3): CFNIH1_00815 (AHY10112.1, 223 aa), CFNIH1_08945 (AHY11628.1, 154 aa)
  6-carboxy-5,6,7,8-tetrahydropterin + H(+) = 7-carboxy-7-carbaguanine + NH4(+)
- QueFC, NADPH-dependent 7-cyano-7-deazaguanine reductase QueF, C-terminal domain (COG0780; EC 1.7.1.13): CFNIH1_00910 (AHY10131.1, 282 aa)
  7-aminomethyl-7-carbaguanine + 2 NADP(+) = 7-cyano-7-carbaguanine + 2 NADPH + 3 H(+)
- QueG, Epoxyqueuosine reductase QueG (queuosine biosynthesis) (COG1600; EC 1.17.99.6): CFNIH1_08490 (AHY11539.1, 379 aa)
  epoxyqueuosine(34) in tRNA + AH2 = queuosine(34) in tRNA + A + H2O
- Gcd14, tRNA A58 N-methylase Trm61 (COG2519; EC 2.1.1.220): CFNIH1_11645 (AHY12139.1, 248 aa)
  adenosine(58) in tRNA + S-adenosyl-L-methionine = N(1)-methyladenosine(58) in tRNA + S-adenosyl-L-homocysteine + H(+)
- SelU, tRNA 2-selenouridine synthase SelU, contains rhodanese domain (COG2603; EC 2.5.1.-): CFNIH1_12660 (AHY12337.1, 364 aa)
- SpoU, tRNA G18 (ribose-2'-O)-methylase SpoU (COG0566; EC 2.1.1.34): CFNIH1_05910 (AHY11066.1, 229 aa), CFNIH1_08560 (AHY11553.1, 243 aa), CFNIH1_24310 (AHY14544.1, 359 aa)
  guanosine(18) in tRNA + S-adenosyl-L-methionine = 2'-O-methylguanosine(18) in tRNA + S-adenosyl-L-homocysteine + H(+)
- TadA, tRNA(Arg) A34 adenosine deaminase TadA (COG0590; EC 3.5.4.33): CFNIH1_24190 (AHY14520.1, 165 aa)
  adenosine(34) in tRNA + H2O + H(+) = inosine(34) in tRNA + NH4(+)
- RluF, tRNA(Tyr)-35 pseudouridylate synthase RluF (COG1187): CFNIH1_07770 (AHY11406.1, 291 aa), CFNIH1_15810 (AHY12931.1, 207 aa), CFNIH1_18900 (AHY13519.1, 291 aa), CFNIH1_22240 (AHY14149.1, 235 aa)
- Tgt, Queuine/archaeosine tRNA-ribosyltransferase (COG0343; EC 2.4.2.29): CFNIH1_12120 (AHY12231.1, 375 aa)
  7-aminomethyl-7-carbaguanine + guanosine(34) in tRNA = 7-aminomethyl-7-carbaguanosine(34) in tRNA + guanine
- TilS, tRNA(Ile)-lysidine synthase TilS/MesJ or tRNA-C32 2-thiocytidine synthase TtcA (COG0037; EC 6.3.4.19;EC 2.8.1.-): CFNIH1_10620 (AHY11946.1, 430 aa), CFNIH1_18445 (AHY13433.1, 311 aa), CFNIH1_24740 (AHY14624.1, 371 aa)
  cytidine(34) in tRNA(Ile2) + L-lysine + ATP = lysidine(34) in tRNA(Ile2) + AMP + diphosphate + H(+)
- TmcA, tRNA(Met) C34 N-acetyltransferase TmcA (COG1444; EC 2.3.1.193): CFNIH1_23775 (AHY14439.1, 671 aa)
  cytidine(34) in elongator tRNA(Met) + acetyl-CoA + ATP + H2O = N(4)-acetylcytidine(34) in elongator tRNA(Met) + ADP + phosphate + CoA + H(+)
- Trm4, tRNA-C34 or C48 C5-methylase Trm4/Trm9 (COG0144; EC:2.1.1.229;EC 2.1.1.-): CFNIH1_04115 (AHY10723.1, 429 aa), CFNIH1_19995 (AHY13726.1, 462 aa)
  5-(carboxymethyl)uridine(34) in tRNA + S-adenosyl-L-methionine = 5-(2-methoxy-2-oxoethyl)uridine(34) in tRNA + S-adenosyl-L-homocysteine
- Trm7, tRNA-C32/G34 (ribose-2'-O)-methylase Trm7 (COG0293; EC 2.1.1.205): CFNIH1_03140 (AHY10548.1, 209 aa)
  cytidine(32)/guanosine(34) in tRNA + 2 S-adenosyl-L-methionine = 2'-O-methylcytidine(32)/2'-O-methylguanosine(34) in tRNA + 2 S-adenosyl-L-homocysteine + 2 H(+)
- TrmA, tRNA/tmRNA/rRNA uracil-C5-methylase, TrmA/RlmC/RlmD family (COG2265; EC 2.1.1.35;EC 2.1.1.189;EC 2.1.1.190): CFNIH1_00855 (AHY10120.1, 432 aa), CFNIH1_07420 (AHY11350.1, 366 aa), CFNIH1_14435 (AHY12669.1, 375 aa)
  uridine(54) in tRNA + S-adenosyl-L-methionine = 5-methyluridine(54) in tRNA + S-adenosyl-L-homocysteine + H(+); uridine(747) in 23S rRNA + S-adenosyl-L-methionine = 5-methyluridine(747) in 23S rRNA + S-adenosyl-L-homocysteine + H(+); uridine(1939) in 23S rRNA + S-adenosyl-L-methionine = 5-methyluridine(1939) in 23S rRNA + S-adenosyl-L-homocysteine + H(+)
- TrmJ, tRNA-C32,U32 (ribose-2'-O)-methylase TrmJ or a related methyltransferase (COG0565; EC 2.1.1.200): CFNIH1_09725 (AHY11773.1, 228 aa), CFNIH1_24040 (AHY14490.1, 243 aa)
  (1) cytidine(32) in tRNA + S-adenosyl-L-methionine = 2'-O-methylcytidine(32) in tRNA + S-adenosyl-L-homocysteine + H(+). (2) uridine(32) in tRNA + S-adenosyl-L-methionine = 2'-O-methyluridine(32) in tRNA + S-adenosyl-L-homocysteine + H(+)
- Dcm, tRNA-C38 C5-methylase DNMT2/TRDMT1 (COG0270; EC 2.1.1.204): CFNIH1_21005 (AHY13911.1, 476 aa), CFNIH1_25110 (AHY14695.1, 477 aa), CFNIH1_25295 (AHY14729.1, 475 aa), CFNIH1_25585 (AHY14786.1, 541 aa)
  cytidine(38) in tRNA + S-adenosyl-L-methionine = 5-methylcytidine(38) in tRNA + S-adenosyl-L-homocysteine + H(+)
- CmoM, tRNA-U34 5-carboxymethoxyuridine methylase CmoM (COG2227; EC:2.1.1.-): CFNIH1_18250 (AHY13397.1, 198 aa), CFNIH1_22755 (AHY14247.1, 242 aa)
- TapT, tRNA-U47 aminocarboxypropyltransferase TapT (COG1187; EC:2.5.1.25): CFNIH1_07770 (AHY11406.1, 291 aa), CFNIH1_15810 (AHY12931.1, 207 aa), CFNIH1_18900 (AHY13519.1, 291 aa), CFNIH1_22240 (AHY14149.1, 235 aa)
  a uridine in tRNA + S-adenosyl-L-methionine = a 3-[(3S)-3-amino-3-carboxypropyl]uridine in tRNA + S-methyl-5'-thioadenosine + H(+)
- TrmL, tRNA(Leu) C34 or U34 (ribose-2'-O)-methylase TrmL, contains SPOUT domain (COG0219; EC 2.1.1.207): CFNIH1_05650 (AHY11016.1, 157 aa)
  (1) cytidine(34) in tRNA + S-adenosyl-L-methionine = 2'-O-methylcytidine(34) in tRNA + S-adenosyl-L-homocysteine + H(+). (2) 5-carboxymethylaminomethyluridine(34) in tRNA(Leu) + S-adenosyl-L-methionine = 5-carboxymethylaminomethyl-2'-O-methyluridine(34) in tRNA(Leu) + S-adenosyl-L-homocysteine + H(+)
- TrmN6, tRNA1(Val) A37 N6-methylase TrmN6 (COG4123; EC 2.1.1.223): CFNIH1_24280 (AHY14538.1, 245 aa)
  adenosine(37) in tRNA1(Val) + S-adenosyl-L-methionine = N(6)-methyladenosine(37) in tRNA1(Val) + S-adenosyl-L-homocysteine + H(+)
- TrmO, tRNA (Thr-GGU) A37 N6-methylase (COG1720; EC 2.1.1.-): CFNIH1_10655 (AHY11953.1, 235 aa)
- Trm14, tRNA-G6 N2-methylase Trm14 (COG0116; EC 2.1.1.256): CFNIH1_14775 (AHY12735.1, 702 aa)
  guanosine(6) in tRNA + S-adenosyl-L-methionine = N(2)-methylguanosine(6) in tRNA + S-adenosyl-L-homocysteine + H(+)
- TruA, tRNA-U38,U39,U40 pseudouridine synthase TruA (COG0101; EC 5.4.99.12): CFNIH1_23140 (AHY14322.1, 270 aa)
  uridine(38/39/40) in tRNA = pseudouridine(38/39/40) in tRNA
- TruB, tRNA-U55 pseudouridine synthase TruB (COG0130; EC 5.4.99.25): CFNIH1_03020 (AHY10526.1, 314 aa)
  uridine(55) in tRNA = pseudouridine(55) in tRNA
- TruD, tRNA(Glu) U13 pseudouridine synthase TruD (COG0585; EC 5.4.99.27): CFNIH1_00750 (AHY10100.1, 349 aa)
  uridine(13) in tRNA = pseudouridine(13) in tRNA
Not found in this genome: Bud32 (COG3642), Pcc1 (COG2892), Trm11 (COG1041), CCA1 (COG1746), Cgi121 (COG1617), Pus10 (COG1258), SEN2 (COG1676), Tan1 (COG1818), Thg1 (COG4021), TiaS (COG1571), TmcAL (COG1323), Trl1 (COG5324), Trm5 (COG2520), TrmFO (COG1206), CmoB (COG0500), TrmK (COG2384), TrmR (COG4122), TrmY (COG1901), Trm1 (COG1867), Trm10 (COG2419), Tyw1 (COG0731), Tyw3 (COG1590),  (COG2117)
